A6JT24
Organism: Rattus norvegicus (translated from human by orthology)
Evidence: text mining, prediction, high-throughput screens or automatic expansion of pathway diagrams; not curated as such by hand
Identifier: A6JT24

Text-mined or predicted regulation:
- Transcription factors without a cited paper, each regulates transcription of A6JT24: A6JL60 [ENCODE-proximal]; Ets1 [JASPAR, PAZAR, DoRothEA confidence C]; Mitf [PAZAR, DoRothEA confidence D]